# Peroxisome - Gemella haemolysans
KEGG pathway gha04146
Organism: Gemella haemolysans (Prokaryotes > Bacteria > Bacilli > Gemella)
Projected from a reference pathway through KEGG orthologs, so not all of it need apply to this organism.
Only part of this genome's gene assignments is listed here.
Class: Cellular Processes > Transport and catabolism

Genes
- NCTC10459_00262: mevalonate kinase [K00869; EC 2.7.1.36]
- sodA (NCTC10459_01689): Superoxide dismutase [Mn] [K04564; EC 1.15.1.1]
